Organism: Paraburkholderia panacisoli. Proteins placed by automatic annotation (unreviewed entries).

Sub-pathway: chorismate from D-erythrose 4-phosphate and phosphoenolpyruvate
Step 1 of 7: 3-deoxy-7-phosphoheptulonate synthase (EC 2.5.1.54). Genes: aroG (FVF58_27205, A0A5B0GTM2), FVF58_23540 (A0A5B0GXM8)
  D-erythrose 4-phosphate + phosphoenolpyruvate + H2O = 7-phospho-2-dehydro-3-deoxy-D-arabino-heptonate + phosphate [RHEA:14717]
Step 2 of 7: 3-dehydroquinate synthase (EC 4.2.3.4). Genes: aroB (FVF58_27770, A0A5B0GSI0)
  7-phospho-2-dehydro-3-deoxy-D-arabino-heptonate = 3-dehydroquinate + phosphate [RHEA:21968]
Step 3 of 7: 3-dehydroquinate dehydratase (EC 4.2.1.10). Genes: aroQ (FVF58_30080, A0A5B0GQ06), aroQ (FVF58_23915, A0A5B0GY66), aroQ (FVF58_17615, A0A5B0H7K7), aroQ (FVF58_08795, A0A5B0HCM6), aroQ (FVF58_10120, A0A5B0HDA0)
  3-dehydroquinate = 3-dehydroshikimate + H2O [RHEA:21096]
Step 4 of 7: shikimate dehydrogenase (NADP(+)) (EC 1.1.1.25). Genes: aroE (FVF58_30050, A0A5B0GQR2), aroE (FVF58_23910, A0A5B0GY70), aroE (FVF58_20770, A0A5B0H3M9), aroE (FVF58_10125, A0A5B0HE81)
  shikimate + NADP(+) = 3-dehydroshikimate + NADPH + H(+) [RHEA:17737]
Step 5 of 7: shikimate kinase (EC 2.7.1.71). Genes: aroK (FVF58_27765, A0A5B0GSC1), aroK (FVF58_00650, A0A5B0HKT7)
  shikimate + ATP = 3-phosphoshikimate + ADP + H(+) [RHEA:13121]
Step 6 of 7: 3-phosphoshikimate 1-carboxyvinyltransferase (EC 2.5.1.19). Genes: aroA (FVF58_31235, A0A5B0GQD6)
  3-phosphoshikimate + phosphoenolpyruvate = 5-O-(1-carboxyvinyl)-3-phosphoshikimate + phosphate [RHEA:21256]
Step 7 of 7: chorismate synthase (EC 4.2.3.5). Genes: aroC (FVF58_00360, A0A5B0HKN4)
  5-O-(1-carboxyvinyl)-3-phosphoshikimate = chorismate + phosphate [RHEA:21020]

Pathway: chorismate biosynthesis (metabolic intermediate biosynthesis) in Paraburkholderia panacisoli.
